Klebsiella sp. P1954

Carbohydrate-active enzymes of this genome, by CAZy family (locus or protein name [GenBank protein]).
Taxonomy ID: 2829835
Lineage: cellular organisms; Bacteria; Pseudomonadati; Pseudomonadota; Gammaproteobacteria; Enterobacterales; Enterobacteriaceae; Klebsiella; unclassified Klebsiella
Glycoside Hydrolases (GH) in 69 proteins; GlycosylTransferases (GT) in 48 proteins; Polysaccharide Lyases (PL) in 1 proteins; Carbohydrate Esterases (CE) in 5 proteins; Carbohydrate-Binding Modules (CBM) in 13 proteins

GH1 (8): KB890_00220 [QUJ63323.1]; KB890_18885 [QUJ61987.1]; KB890_21240 [QUJ62431.1]; KB890_22555 (AscB) [QUJ62673.1]; KB890_19910 [QUJ62185.1]; KB890_18450 (BglA) [QUJ61909.1]; KB890_19825 [QUJ62168.1]; KB890_06170 [QUJ64423.1]
GH2 (2): KB890_03355 [QUJ63904.1]; KB890_02140 [QUJ63678.1]
GH3 (2): KB890_04850 (NagZ) [QUJ64179.1]; KB890_22590 (BglX) [QUJ62679.1]
GH4 (7): KB890_01720 [QUJ63600.1]; KB890_11665 [QUJ65406.1]; KB890_14770 [QUJ61226.1]; KB890_04160 [QUJ64050.1]; KB890_03425 [QUJ63918.1]; KB890_14395 [QUJ61160.1]; KB890_12380 [QUJ65539.1]
GH5+CBM35 (1): KB890_19820 [QUJ62167.1]
GH8 (2): KB890_15520 [QUJ61366.1]; KB890_15560 (BcsZ) [QUJ61373.1]
GH13 (4): KB890_23735 (AmyA) [QUJ62883.1]; KB890_00870 [QUJ63448.1]; KB890_15280 [QUJ61321.1]; KB890_11655 (TreC) [QUJ65404.1]
GH18 (1): KB890_04330 [QUJ64084.1]
GH23 (5): KB890_10660 (SltY) [QUJ65233.1]; KB890_24345 (EmtA) [QUJ62994.1]; KB890_12680 [QUJ65596.1]; KB890_18175 (MltC) [QUJ65806.1]; KB890_20880 (MltF) [QUJ62361.1]
GH23+CBM50+CBM50 (1): KB890_09505 (MltD) [QUJ65022.1]
GH24 (1): KB890_20465 [QUJ62288.1]
GH31 (2): KB890_06145 [QUJ64418.1]; KB890_14760 (YicI) [QUJ61224.1]
GH32 (2): KB890_18825 [QUJ65813.1]; KB890_07885 [QUJ64730.1]
GH36 (1): KB890_13875 [QUJ61062.1]
GH37 (2): KB890_15620 [QUJ61385.1]; KB890_24355 [QUJ62996.1]
GH42 (2): KB890_08310 [QUJ64807.1]; KB890_11855 [QUJ65444.1]
GH43 (1): KB890_10085 [QUJ65121.1]
GH43+CBM91 (2): KB890_11370 [QUJ65355.1]; KB890_18030 [QUJ61834.1]
GH53 (1): KB890_08315 [QUJ64808.1]
GH77 (1): KB890_16035 (MalQ) [QUJ61464.1]
GH78 (2): KB890_00605 [QUJ63399.1]; KB890_00945 [QUJ63461.1]
GH102 (1): KB890_19325 (MltA) [QUJ62070.1]
GH103 (1): KB890_19990 (MltB) [QUJ62201.1]
GH105 (1): KB890_23900 [QUJ62910.1]
GH108 (1): KB890_03695 [QUJ63964.1]
GH186 (2): KB890_05060 (MdoG) [QUJ64214.1]; KB890_00310 [QUJ63341.1]
GHnc (8): KB890_27150 [QUJ66118.1]; KB890_15285 [QUJ61322.1]; KB890_26950 [QUJ66005.1]; KB890_23355 [QUJ62821.1]; KB890_03480 [QUJ63929.1]; KB890_26205 [QUJ65970.1]; KB890_03215 (fragment) [QUJ63880.1]; KB890_04895 (YceG) [QUJ64187.1]
GT2 (13): KB890_15080 [QUJ61285.1]; KB890_15500 (BcsA) [QUJ61362.1]; KB890_15550 (BcsA) [QUJ65784.1]; KB890_05055 (MdoH) [QUJ64213.1]; KB890_22995 [QUJ62756.1]; KB890_15155 [QUJ61300.1]; KB890_15735 (ArnC) [QUJ61408.1]; KB890_22970 [QUJ62752.1]; KB890_03325 [QUJ63898.1]; KB890_22880 [QUJ62734.1]; KB890_12325 (PgaC) [QUJ65528.1]; KB890_15090 [QUJ61287.1]; KB890_22985 [QUJ62754.1]
GT4 (4): KB890_15100 [QUJ61289.1]; KB890_15095 [QUJ61288.1]; KB890_22875 [QUJ62733.1]; KB890_22980 [QUJ62753.1]
GT4+GT2 (1): KB890_11390 [QUJ65358.1]
GT5 (1): KB890_15995 (GlgA) [QUJ61456.1]
GT9 (5): KB890_15135 (RfaF) [QUJ61296.1]; KB890_15115 [QUJ61292.1]; KB890_15105 (RfaQ) [QUJ61290.1]; KB890_15130 (RfaC) [QUJ61295.1]; KB890_04440 [QUJ65681.1]
GT19 (1): KB890_09660 (LpxB) [QUJ65045.1]
GT20 (1): KB890_23885 (OtsA) [QUJ62907.1]
GT26 (1): KB890_13405 (RffM) [QUJ60977.1]
GT28 (1): KB890_10185 (MurG) [QUJ65141.1]
GT30 (1): KB890_15085 (WaaA) [QUJ61286.1]
GT35 (3): KB890_16000 (GlgP) [QUJ61457.1]; KB890_05405 [QUJ64278.1]; KB890_16030 (MalP) [QUJ61463.1]
GT51 (4): KB890_21045 (PbpC) [QUJ62393.1]; KB890_16130 (MrcA) [QUJ61483.1]; KB890_09815 (MrcB) [QUJ65075.1]; KB890_16895 (MtgA) [QUJ61629.1]
GT56 (1): KB890_13415 [QUJ60979.1]
GT73 (1): KB890_15125 [QUJ61294.1]
GT83 (1): KB890_15750 (ArnT) [QUJ61411.1]
GT111+GT8 (1): KB890_22960 [QUJ62750.1]
GT119 (2): KB890_10190 (FtsW) [QUJ65142.1]; KB890_07095 (MrdB) [QUJ64584.1]
GT120 (1): KB890_13410 (WzyE) [QUJ60978.1]
GT121 (1): KB890_15120 [QUJ61293.1]
GT122 (1): KB890_22900 [QUJ62738.1]
GTnc (1): KB890_22890 [QUJ62736.1]
PL22 (1): KB890_18795 [QUJ61972.1]
CE4 (1): KB890_01160 (PuuE) [QUJ63497.1]
CE4+GH153 (1): KB890_12320 (PgaB) [QUJ65527.1]
CE8 (1): KB890_06475 [QUJ64483.1]
CE9 (1): KB890_06935 (NagA) [QUJ64562.1]
CE11 (1): KB890_10155 (LpxC) [QUJ65135.1]
CBM34+GH13 (1): KB890_08760 (MalZ) [QUJ64894.1]
CBM41+CBM48+GH13 (1): KB890_09830 (PulA) [QUJ65077.1]
CBM48+GH13 (2): KB890_15980 (GlgB) [QUJ61453.1]; KB890_15985 (GlgX) [QUJ61454.1]
CBM50 (4): KB890_18540 [QUJ61926.1]; KB890_23990 (MepM) [QUJ62928.1]; KB890_19640 (NlpD) [QUJ62131.1]; KB890_01485 (LysM) [QUJ63558.1]